One subsystem of EMBL GEMs Sediminibacterium ginsengisoli DSM 22335, a genome-scale metabolic model of Sediminibacterium ginsengisoli DSM 22335: 5 reactions and 3 genes.
The model file names no subsystems; reactions are grouped by the subsystem or pathway that their identifiers have in BiGG, VMH, KEGG or MetaCyc, so a group may be only a fragment of its pathway.

- Acetate + ATP + CoA -> Acetyl-CoA + AMP + Diphosphate in the cytosol. Acetyl-CoA synthetase (EC 6.2.1.1), encoded by WP_078831271.1.
- Acetol + H+ + NADPH -> (S)-Propane-1,2-diol + NADP+ in the cytosol. Aldose reductase (acetol), no gene assigned.
- D-Lactate + NAD+ <-> H+ + NADH + Pyruvate in the cytosol. D-lactate dehydrogenase (EC 1.1.1.28), encoded by WP_078829781.1.
- Acetaldehyde + H+ + NADH -> Ethanol + NAD+ in the cytosol. Alcohol dehydrogenase  reverse rxn  acetaldehyde   ethanol (EC 1.1.1.71), encoded by WP_078830781.1.
- Ethanol + NAD+ <-> Acetaldehyde + H+ + NADH in the cytosol. Alcohol dehydrogenase (ethanol) (EC 1.1.1.71), encoded by WP_078830781.1.

Genes: WP_078831271.1, WP_078830781.1, WP_078829781.1

Subsystem: Pyruvate metabolism